D-galactose 6-phosphate degradation in Clostridium cadaveris

Class: Carbohydrate metabolism. Proteins placed by automatic annotation (unreviewed entries).

Sub-pathway: D-tagatose 6-phosphate from D-galactose 6-phosphate
Step 1 of 1: galactose-6-phosphate isomerase (EC 5.3.1.26). Genes: lacB (SAMN04487885_11252, A0A1I2M4N4)
  aldehydo-D-galactose 6-phosphate = keto-D-tagatose 6-phosphate [RHEA:13033]
